A KEGG organism pathway
Organism: Legionella sp. PC997 (Prokaryotes > Bacteria > other Gammaproteobacteria > Legionella)
Derived from the reference map by orthology, which does not show that the pathway is active here.
Only part of this genome's gene assignments is listed here.

Reactions
  Enzyme N6-(S-propyldihydrolipoyl)lysine => Enzyme N6-(dihydrolipoyl)lysine + Propanoyl-CoA. Propanoyl-CoA + Enzyme N6-(dihydrolipoyl)lysine <=> CoA + Enzyme N6-(S-propyldihydrolipoyl)lysine (R10998, EC 2.3.1.168). Catalysed by 2-oxoisovalerate dehydrogenase E2 component (dihydrolipoyl transacylase): HBNCFIEN_01591.

This pathway is Propanoate metabolism - Legionella sp. PC997.
KEGG pathway legi00640
Class: Metabolism > Carbohydrate metabolism
